Organism: TM7 phylum oral taxon 952 TM7x, genome GCA_005697395.1 (Other_Bacteria); 20 of 21 orthologous groups of one pathway present.

- RpsA, Ribosomal protein S1 (COG0539): FBF38_00675 (QCT41294.1, 357 aa)
- RpsB, Ribosomal protein S2 (COG0052): FBF38_00890 (QCT41337.1, 249 aa)
- RpsC, Ribosomal protein S3 (COG0092): FBF38_01930 (QCT41530.1, 211 aa)
- RpsD, Ribosomal protein S4 or related protein (COG0522): FBF38_01800 (QCT41506.1, 206 aa)
- RpsE, Ribosomal protein S5 (COG0098): FBF38_01850 (QCT41515.1, 196 aa)
- RpsF, Ribosomal protein S6 (COG0360): FBF38_00360 (QCT41243.1, 124 aa)
- RpsG, Ribosomal protein S7 (COG0049): FBF38_02040 (QCT41552.1, 159 aa)
- RpsH, Ribosomal protein S8 (COG0096): FBF38_01890 (QCT41522.1, 133 aa)
- RpsI, Ribosomal protein S9 (COG0103): FBF38_01780 (QCT41502.1, 132 aa)
- RpsJ, Ribosomal protein S10 (COG0051): FBF38_01970 (QCT41538.1, 105 aa)
- RpsK, Ribosomal protein S11 (COG0100): FBF38_01805 (QCT41507.1, 129 aa)
- RpsL, Ribosomal protein S12 (COG0048): FBF38_02045 (QCT41553.1, 137 aa)
- RpsM, Ribosomal protein S13 (COG0099): FBF38_01810 (QCT41508.1, 128 aa)
- RpsN, Ribosomal protein S14 (COG0199): FBF38_01895 (QCT41523.1, 89 aa)
- RpsO, Ribosomal protein S15P/S13E (COG0184): FBF38_00320 (QCT41235.1, 88 aa)
- RpsP, Ribosomal protein S16 (COG0228): FBF38_02785 (QCT41686.1, 116 aa)
- RpsQ, Ribosomal protein S17 (COG0186): FBF38_01915 (QCT41527.1, 103 aa)
- RpsR, Ribosomal protein S18 (COG0238): FBF38_00370 (QCT41245.1, 65 aa)
- RpsS, Ribosomal protein S19 (COG0185): FBF38_01940 (QCT41532.1, 88 aa)
- RpsT, Ribosomal protein S20 (COG0268): FBF38_00305 (QCT41232.1, 122 aa)
Not found in this genome: RpsU (COG0828)

Pathway or system: Ribosome 30S subunit.
